L-tryptophan biosynthesis in Mucilaginibacter robiniae

Class: Amino-acid biosynthesis. Proteins placed by automatic annotation (unreviewed entries).

Sub-pathway: L-tryptophan from chorismate
Step 2 of 5: anthranilate phosphoribosyltransferase (EC 2.4.2.18). Genes: trpD (HH214_17975, A0A7L5E5N8)
  N-(5-phospho-beta-D-ribosyl)anthranilate + diphosphate = 5-phospho-alpha-D-ribose 1-diphosphate + anthranilate [RHEA:11768]
Step 3 of 5: phosphoribosylanthranilate isomerase (EC 5.3.1.24). Genes: trpF (HH214_17980, A0A7L5E2N7)
  N-(5-phospho-beta-D-ribosyl)anthranilate = 1-(2-carboxyphenylamino)-1-deoxy-D-ribulose 5-phosphate [RHEA:21540]
Step 4 of 5: indole-3-glycerol-phosphate synthase (EC 4.1.1.48). Genes: trpC (HH214_08285, A0A7L5DYL3)
  1-(2-carboxyphenylamino)-1-deoxy-D-ribulose 5-phosphate + H(+) = (1S,2R)-1-C-(indol-3-yl)glycerol 3-phosphate + CO2 + H2O [RHEA:23476]
Step 5 of 5: tryptophan synthase (EC 4.2.1.20). Genes: trpA (HH214_17990, A0A7L5E2X9), trpB (HH214_17985, A0A7L5E3M5)
  (1S,2R)-1-C-(indol-3-yl)glycerol 3-phosphate + L-serine = D-glyceraldehyde 3-phosphate + L-tryptophan + H2O [RHEA:10532]
